Organism: Arabidopsis thaliana
Source: MapMan bin assignment (MapMan store resource 532)

Genes assigned to this bin (1):
- NAR1 (ferredoxin hydrogenase)

MapMan bin: Coenzyme metabolism > iron-sulfur cluster assembly machinery > cytosolic CIA system > transfer phase > assembly factor (NAR1)
Identifier: 7.11.3.2.4
Parent bin: Coenzyme metabolism > iron-sulfur cluster assembly machinery > cytosolic CIA system > transfer phase
